Pseudolactococcus raffinolactis Lr_18_12S

Carbohydrate-active enzymes of this genome, by CAZy family (locus or protein name [GenBank protein]).
Taxonomy ID: 1366
Lineage: cellular organisms; Bacteria; Bacillati; Bacillota; Bacilli; Lactobacillales; Streptococcaceae; Pseudolactococcus
Glycoside Hydrolases (GH) in 35 proteins; GlycosylTransferases (GT) in 29 proteins; Carbohydrate Esterases (CE) in 2 proteins; Carbohydrate-Binding Modules (CBM) in 8 proteins

GH1 (8): GU333_00655 [QIW59746.1]; GU333_08290 [QIW61112.1]; GU333_02110 [QIW60008.1]; GU333_09885 (AscB) [QIW61410.1]; GU333_00665 (AscB) [QIW59748.1]; GU333_10545 [QIW61520.1]; GU333_06305 [QIW60744.1]; GU333_02280 [QIW60040.1]
GH8 (1): GU333_02610 (fragment) [QIW60098.1]
GH13 (8): GU333_03775 [QIW60291.1]; GU333_03770 [QIW60290.1]; GU333_02370 (fragment) [QIW61718.1]; GU333_02995 (TreC) [QIW60172.1]; GU333_03765 [QIW60289.1]; GU333_06120 (GtfA) [QIW60710.1]; GU333_11280 [QIW61663.1]; GU333_01420 [QIW59879.1]
GH20 (1): GU333_08310 [QIW61115.1]
GH23 (1): GU333_08090 [QIW61785.1]
GH25 (1): GU333_06370 [QIW61771.1]
GH25+CBM50+CBM50 (2): GU333_04310 [QIW60387.1]; GU333_04065 [QIW60345.1]
GH29 (1): GU333_08285 [QIW61111.1]
GH32 (1): GU333_06630 [QIW60802.1]
GH36 (1): GU333_06185 [QIW60723.1]
GH38 (1): GU333_08300 [QIW61113.1]
GH65 (1): GU333_03780 [QIW60292.1]
GH73 (1): GU333_01075 [QIW59815.1]
GH77 (1): GU333_09795 [QIW61392.1]
GH125 (1): GU333_08305 [QIW61114.1]
GH170 (2): GU333_07105 [QIW60892.1]; GU333_02480 [QIW60076.1]
GT2 (12): GU333_02595 (fragment) [QIW60095.1]; GU333_01035 [QIW59807.1]; GU333_10180 [QIW61457.1]; GU333_07025 [QIW60876.1]; GU333_01000 [QIW59800.1]; GU333_00995 [QIW59799.1]; GU333_01030 [QIW59806.1]; GU333_00950 [QIW59791.1]; GU333_01005 [QIW59801.1]; GU333_00985 [QIW59798.1]; GU333_01025 [QIW59805.1]; GU333_09095 [QIW61261.1]
GT4 (5): GU333_00965 [QIW59794.1]; GU333_00595 [QIW59736.1]; GU333_00975 [QIW59796.1]; GU333_00945 [QIW59790.1]; GU333_00590 [QIW59735.1]
GT5 (1): GU333_02390 (GlgA) [QIW60058.1]
GT8+GT2+GT2 (1): GU333_09090 [QIW61260.1]
GT28 (1): GU333_01720 (MurG) [QIW59934.1]
GT35 (1): GU333_02395 (GlgP) [QIW60059.1]
GT51 (3): GU333_02305 [QIW60045.1]; GU333_01220 [QIW59842.1]; GU333_10370 [QIW61494.1]
GT113 (1): GU333_06025 [QIW60691.1]
GT119 (2): GU333_08765 [QIW61199.1]; GU333_03465 [QIW60236.1]
GTnc (1): GU333_00980 [QIW59797.1]
CE9 (2): GU333_07850 (NagA) [QIW61033.1]; GU333_06045 (NagA) [QIW60695.1]
CBM34+GH13 (1): GU333_03760 [QIW61732.1]
CBM48+GH13 (1): GU333_02375 (GlgB) [QIW60055.1]
CBM50 (2): GU333_02195 [QIW60024.1]; GU333_09125 [QIW61267.1]
CBM50+CBM50+CBM50 (1): GU333_10860 [QIW61582.1]
CBM50+GHnc (1): GU333_00110 [QIW59662.1]